Riboflavin biosynthesis in Halobaculum gomorrense

Class: Cofactor biosynthesis. Proteins placed by automatic annotation (unreviewed entries).

Sub-pathway: 2-hydroxy-3-oxobutyl phosphate from D-ribulose 5-phosphate
Step 1 of 1: 3,4-dihydroxy-2-butanone-4-phosphate synthase (EC 4.1.99.12). Genes: SAMN05443636_0483 (A0A1M5KEM2)
  D-ribulose 5-phosphate = (2S)-2-hydroxy-3-oxobutyl phosphate + formate + H(+) [RHEA:18457]

Sub-pathway: riboflavin from 2-hydroxy-3-oxobutyl phosphate and 5-amino-6-(D-ribitylamino)uracil
Step 1 of 2: 6,7-dimethyl-8-ribityllumazine synthase (EC 2.5.1.78). Genes: ribH (SAMN05443636_1186, A0A1M5MZ02)
  (2S)-2-hydroxy-3-oxobutyl phosphate + 5-amino-6-(D-ribitylamino)uracil = 6,7-dimethyl-8-(1-D-ribityl)lumazine + phosphate + 2 H2O + H(+) [RHEA:26152]

Not placed at a step:
Member: 2,5-diamino-6-(ribosylamino)-4(3H)-pyrimidinone 5'-phosphate reductase (EC 1.1.1.302). Genes: SAMN05443636_2064 (A0A1M5R625)
  2,5-diamino-6-(1-D-ribitylamino)pyrimidin-4(3H)-one 5'-phosphate + NADP(+) = 2,5-diamino-6-(1-D-ribosylamino)pyrimidin-4(3H)-one 5'-phosphate + NADPH + H(+) [RHEA:27278]
  2,5-diamino-6-(1-D-ribitylamino)pyrimidin-4(3H)-one 5'-phosphate + NAD(+) = 2,5-diamino-6-(1-D-ribosylamino)pyrimidin-4(3H)-one 5'-phosphate + NADH + H(+) [RHEA:27274]
